PlantSEED subsystem: Thiamin biosynthesis

Organism: Vitis vinifera. PlantSEED functional roles with their genes and reactions; genes were assigned by protein similarity to curated Arabidopsis enzymes.

Hydroxymethylpyrimidine kinase (EC 2.7.1.49)
  genes: GSVIVT01023338001
  ATP + Toxopyrimidine <=> ADP + H+ + 4-Amino-5-phosphomethyl-2-methylpyrimidine
Hydroxyethylthiazole kinase (EC 2.7.1.50)
  genes: GSVIVT01029032001
  ATP + 4-Methyl-5--2-hydroxyethyl-thiazole <=> ADP + H+ + 4-Methyl-5--2-phosphoethyl-thiazole
Thiamin-phosphate pyrophosphorylase (EC 2.5.1.3)
  genes: GSVIVT01023338001
  H+ + 4-Methyl-5--2-phosphoethyl-thiazole + 4-Amino-2-methyl-5-diphosphomethylpyrimidine <=> PPi + Thiamine phosphate
  ADP + 4-Amino-2-methyl-5-diphosphomethylpyrimidine => ATP + 4-Amino-5-phosphomethyl-2-methylpyrimidine
Thiamin pyrophosphokinase (EC 2.7.6.2)
  genes: GSVIVT01027984001
  ATP + Thiamin <=> AMP + TPP
Hydroxymethylpyrimidine phosphate kinase ThiD (EC 2.7.4.7)
  genes: GSVIVT01023338001
  ADP + 4-Amino-2-methyl-5-diphosphomethylpyrimidine => ATP + 4-Amino-5-phosphomethyl-2-methylpyrimidine
Hydroxymethylpyrimidine phosphate synthase ThiC (EC 4.1.99.17)
  genes: GSVIVT01024789001
  S-Adenosyl-L-methionine + AIR => Formate + L-Methionine + 2 H+ + CO + 4-Amino-5-phosphomethyl-2-methylpyrimidine + 5'-Deoxyadenosine
Thiazole biosynthetic enzyme Thi4
  genes: GSVIVT01012636001
  H2O + 2-carboxylate-4-methyl-5-beta-(ethyl adenosine 5-diphosphate) thiazole => CO2 + AMP + H+ + 4-Methyl-5--2-phosphoethyl-thiazole
  NAD + Glycine + L-Cysteine => 3 H2O + L-Alanine + Nicotinamide + 2-carboxylate-4-methyl-5-beta-(ethyl adenosine 5-diphosphate) thiazole

Class: Cofactors

MetaCyc pathways covered: 4-amino-2-methyl-5-diphosphomethylpyrimidine biosynthesis; thiamine diphosphate biosynthesis IV (eukaryotes); thiazole biosynthesis III (eukaryotes); hydroxymethylpyrimidine salvage